# RNA biosynthesis > RNA polymerase III-dependent transcription > TFIIIc transcription factor complex > component TFC1/Tau95

Organism: Quercus lobata
Source: MapMan bin assignment (PLAZA 5.0)

Genes assigned to this bin (1):
- QL10p064313

Identifier: 15.4.4.1
Parent bin: RNA biosynthesis > RNA polymerase III-dependent transcription > TFIIIc transcription factor complex
